Organism: Ureibacillus acetophenoni. Proteins placed by automatic annotation (unreviewed entries).

Sub-pathway: 2-amino-4-hydroxy-6-hydroxymethyl-7,8-dihydropteridine diphosphate from 7,8-dihydroneopterin triphosphate
Step 3 of 4: dihydroneopterin aldolase (EC 4.1.2.25). Genes: SAMN05877842_1246 (A0A285USP3)
  7,8-dihydroneopterin = 6-hydroxymethyl-7,8-dihydropterin + glycolaldehyde [RHEA:10540]
Step 4 of 4: 2-amino-4-hydroxy-6-hydroxymethyldihydropteridine diphosphokinase (EC 2.7.6.3). Genes: SAMN05877842_1245 (A0A285USI0)
  6-hydroxymethyl-7,8-dihydropterin + ATP = (7,8-dihydropterin-6-yl)methyl diphosphate + AMP + H(+) [RHEA:11412]

Sub-pathway: 7,8-dihydrofolate from 2-amino-4-hydroxy-6-hydroxymethyl-7,8-dihydropteridine diphosphate and 4-aminobenzoate
Step 1 of 2: dihydropteroate synthase (EC 2.5.1.15). Genes: SAMN05877842_1247 (A0A285UT00)
  (7,8-dihydropterin-6-yl)methyl diphosphate + 4-aminobenzoate = 7,8-dihydropteroate + diphosphate [RHEA:19949]

Sub-pathway: 5,6,7,8-tetrahydrofolate from 7,8-dihydrofolate
Step 1 of 1: dihydrofolate reductase (EC 1.5.1.3). Genes: SAMN05877842_103220 (A0A285U6U5)
  (6S)-5,6,7,8-tetrahydrofolate + NADP(+) = 7,8-dihydrofolate + NADPH + H(+) [RHEA:15009]

Pathway: tetrahydrofolate biosynthesis (cofactor biosynthesis) in Ureibacillus acetophenoni.
